A KEGG organism pathway
Organism: Oryza brachyantha (malo sina) (Eukaryotes > Plants > Monocots > Grass family)
Genes are placed on KEGG's reference pathway by orthology. The organism may not use every step.

## Reaction sequence 1
1. L-Glutamate => L-Glutamyl-tRNA(Glu). tRNA(Glu) + L-Glutamate + ATP <=> L-Glutamyl-tRNA(Glu) + Diphosphate + AMP (R05578, EC 6.1.1.17). Catalysed by glutamyl-tRNA synthetase: 102706693, 102709904, 102700557.
2. L-Glutamyl-tRNA(Glu) => (S)-4-Amino-5-oxopentanoate. L-Glutamyl-tRNA(Glu) + NADPH + H+ <=> (S)-4-Amino-5-oxopentanoate + tRNA(Glu) + NADP+ (R04109, EC 1.2.1.70). Catalysed by glutamyl-tRNA reductase: 102708094.
3. (S)-4-Amino-5-oxopentanoate => 5-Aminolevulinate. 5-Aminolevulinate <=> (S)-4-Amino-5-oxopentanoate (R02272, EC 5.4.3.8). Catalysed by glutamate-1-semialdehyde 2,1-aminomutase: 102701195.
4. 5-Aminolevulinate => Porphobilinogen. 2 5-Aminolevulinate <=> Porphobilinogen + 2 H2O (R00036, EC 4.2.1.24). Catalysed by porphobilinogen synthase: 102711811.
5. Porphobilinogen => Hydroxymethylbilane. 4 Porphobilinogen + H2O <=> Hydroxymethylbilane + 4 Ammonia (R00084, EC 2.5.1.61). Catalysed by hydroxymethylbilane synthase: 102718990.
6. Hydroxymethylbilane => Uroporphyrinogen III. Hydroxymethylbilane <=> Uroporphyrinogen III + H2O (R03165, EC 4.2.1.75). Catalysed by uroporphyrinogen-III synthase: 102708422.
7. Uroporphyrinogen III => Coproporphyrinogen III. Uroporphyrinogen III <=> Coproporphyrinogen III + 4 CO2 (R03197, EC 4.1.1.37). Catalysed by uroporphyrinogen decarboxylase: 102713954, 102703195.
8. Coproporphyrinogen III => Protoporphyrinogen IX. Coproporphyrinogen III + Oxygen <=> Protoporphyrinogen IX + 2 CO2 + 2 H2O (R03220, EC 1.3.3.3). Catalysed by coproporphyrinogen III oxidase: 102720978, 102705654.
9. Protoporphyrinogen IX => Protoporphyrin. Protoporphyrinogen IX + 3 Oxygen <=> Protoporphyrin + 3 Hydrogen peroxide (R03222, EC 1.3.3.4). Catalysed by protoporphyrinogen/coproporphyrinogen III oxidase: 102717290.
10. Protoporphyrin => Heme. Protoporphyrin + Fe2+ <=> Heme + 2 H+ (R00310, EC 4.98.1.1). Catalysed by protoporphyrin/coproporphyrin ferrochelatase: 102722769, 102701577.

## Reaction sequence 2 (genes listed for only part of it)
1. L-Glutamyl-tRNA(Glu) => (S)-4-Amino-5-oxopentanoate. Reaction R04109 (102708094), as in step 2 of reaction sequence 1.
2. (S)-4-Amino-5-oxopentanoate => 5-Aminolevulinate. Reaction R02272 (102701195), as in step 3 of reaction sequence 1.
3. 5-Aminolevulinate => Porphobilinogen. Reaction R00036 (102711811), as in step 4 of reaction sequence 1.
4. Porphobilinogen => Hydroxymethylbilane. Reaction R00084 (102718990), as in step 5 of reaction sequence 1.
5. Hydroxymethylbilane => Uroporphyrinogen III. Reaction R03165 (102708422), as in step 6 of reaction sequence 1.
6. Uroporphyrinogen III => Coproporphyrinogen III. Reaction R03197 (102713954, 102703195), as in step 7 of reaction sequence 1.
7. Coproporphyrinogen III => Coproporphyrin III. Coproporphyrinogen III + 3 Oxygen <=> Coproporphyrin III + 3 Hydrogen peroxide (R04178, EC 1.3.3.15). Catalysed by protoporphyrinogen/coproporphyrinogen III oxidase: 102717290.
8. Coproporphyrin III => Fe-coproporphyrin III. Fe-coproporphyrin III + 2 H+ <=> Coproporphyrin III + Fe2+ (R11329, EC 4.99.1.9). Catalysed by protoporphyrin/coproporphyrin ferrochelatase: 102722769, 102701577.
9. Fe-coproporphyrin III => Heme. Reaction R11522. No gene is listed for this step.

## Reaction sequence 3 (genes listed for only part of it)
1. L-Glutamyl-tRNA(Glu) => (S)-4-Amino-5-oxopentanoate. Reaction R04109 (102708094), as in step 2 of reaction sequence 1.
2. (S)-4-Amino-5-oxopentanoate => 5-Aminolevulinate. Reaction R02272 (102701195), as in step 3 of reaction sequence 1.
3. 5-Aminolevulinate => Porphobilinogen. Reaction R00036 (102711811), as in step 4 of reaction sequence 1.
4. Porphobilinogen => Hydroxymethylbilane. Reaction R00084 (102718990), as in step 5 of reaction sequence 1.
5. Hydroxymethylbilane => Uroporphyrinogen III. Reaction R03165 (102708422), as in step 6 of reaction sequence 1.
6. Uroporphyrinogen III => Precorrin 2. 2 S-Adenosyl-L-methionine + Uroporphyrinogen III <=> 2 S-Adenosyl-L-homocysteine + Precorrin 2 (R03194, EC 2.1.1.107). Catalysed by uroporphyrin-III C-methyltransferase: 102720010.
7. Precorrin 2 => Sirohydrochlorin. Reaction R03947. No gene is listed for this step.
8. Sirohydrochlorin => Siroheme. Siroheme + 2 H+ <=> Fe2+ + Sirohydrochlorin (R02864, EC 4.99.1.4). Catalysed by sirohydrochlorin ferrochelatase: 102709053.

## Further reactions
* Uroporphyrinogen I => Coproporphyrinogen I. Uroporphyrinogen I <=> Coproporphyrinogen I + 4 CO2 (R04972, EC 4.1.1.37). Catalysed by uroporphyrinogen decarboxylase: 102713954, 102703195.
* Protoporphyrin => Magnesium protoporphyrin. ATP + Protoporphyrin + Magnesium cation + H2O <=> ADP + Orthophosphate + Magnesium protoporphyrin + 2 H+ (R03877, EC 6.6.1.1). Catalysed by magnesium chelatase subunit H: 102717356; magnesium chelatase subunit D: 102708425; magnesium chelatase subunit I: 102713060.
* Magnesium protoporphyrin => Magnesium protoporphyrin monomethyl ester. S-Adenosyl-L-methionine + Magnesium protoporphyrin <=> S-Adenosyl-L-homocysteine + Magnesium protoporphyrin monomethyl ester (R04237, EC 2.1.1.11). Catalysed by magnesium-protoporphyrin O-methyltransferase: 102707879.
* Magnesium protoporphyrin monomethyl ester => 13(1)-Hydroxy-magnesium-protoporphyrin IX 13-monomethyl ester. Magnesium protoporphyrin monomethyl ester + NADPH + H+ + Oxygen <=> 13(1)-Hydroxy-magnesium-protoporphyrin IX 13-monomethyl ester + NADP+ + H2O (R06265, EC 1.14.13.81). Catalysed by magnesium-protoporphyrin IX monomethyl ester (oxidative) cyclase: 102712668.
* 13(1)-Hydroxy-magnesium-protoporphyrin IX 13-monomethyl ester => 13(1)-Oxo-magnesium-protoporphyrin IX 13-monomethyl ester. 13(1)-Hydroxy-magnesium-protoporphyrin IX 13-monomethyl ester + NADPH + H+ + Oxygen <=> 13(1)-Oxo-magnesium-protoporphyrin IX 13-monomethyl ester + NADP+ + 2 H2O (R06266, EC 1.14.13.81). Catalysed by magnesium-protoporphyrin IX monomethyl ester (oxidative) cyclase: 102712668.
* 13(1)-Oxo-magnesium-protoporphyrin IX 13-monomethyl ester => Divinylprotochlorophyllide. 13(1)-Oxo-magnesium-protoporphyrin IX 13-monomethyl ester + NADPH + H+ + Oxygen <=> Divinylprotochlorophyllide + NADP+ + 2 H2O (R06267, EC 1.14.13.81). Catalysed by magnesium-protoporphyrin IX monomethyl ester (oxidative) cyclase: 102712668.
* Protochlorophyllide => Chlorophyllide. Chlorophyllide + NADP+ <=> Protochlorophyllide + NADPH + H+ (R03845, EC 1.3.1.33). Catalysed by protochlorophyllide reductase: 102710906, 102720514.
* Chlorophyllide => Chlorophyll a. Chlorophyllide + Phytyl diphosphate <=> Chlorophyll a + Diphosphate (R06284, EC 2.5.1.62). Catalysed by chlorophyll/bacteriochlorophyll a synthase: 102706758.
* Chlorophyll a => Chlorophyllide. Chlorophyll a + H2O <=> Chlorophyllide + Phytol (R05618, EC 3.1.1.14). Catalysed by chlorophyllase: 102713942.
* Chlorophyllide => 7(1)-Hydroxychlorophyllide a. Chlorophyllide + Oxygen + NADPH + H+ <=> 7(1)-Hydroxychlorophyllide a + H2O + NADP+ (R08203, EC 1.14.13.122). Catalysed by chlorophyllide a oxygenase: 102716534.
* 7(1)-Hydroxychlorophyllide a => Chlorophyllide b. 7(1)-Hydroxychlorophyllide a + Oxygen + NADPH + H+ <=> Chlorophyllide b + 2 H2O + NADP+ (R08204, EC 1.14.13.122). Catalysed by chlorophyllide a oxygenase: 102716534.
* Chlorophyllide b => 7(1)-Hydroxychlorophyllide a. 7(1)-Hydroxychlorophyllide a + NAD+ <=> Chlorophyllide b + NADH + H+ (R08914, EC 1.1.1.294). Catalysed by chlorophyll(ide) b reductase: 102721502, 102705150.
* Chlorophyllide => Pheophorbide a. Chlorophyllide + 2 H+ <=> Pheophorbide a + Magnesium cation (R09033, EC 4.99.1.10). Catalysed by magnesium dechelatase: 102711183.
* Pheophorbide a => Red chlorophyll catabolite. Pheophorbide a + 2 Reduced ferredoxin + 2 H+ + Oxygen <=> Red chlorophyll catabolite + 2 Oxidized ferredoxin (R08921, EC 1.14.15.17). Catalysed by pheophorbide a oxygenase: 102703661.
* Red chlorophyll catabolite => Primary fluorescent chlorophyll catabolite. Primary fluorescent chlorophyll catabolite + 2 Oxidized ferredoxin <=> Red chlorophyll catabolite + 2 Reduced ferredoxin + 2 H+ (R09032, EC 1.3.7.12). Catalysed by red chlorophyll catabolite reductase: 102703616.
* Bacteriochlorophyllide b => Geranylgeranyl bacteriochlorophyllide b. Bacteriochlorophyllide b + Geranylgeranyl diphosphate <=> Geranylgeranyl bacteriochlorophyllide b + Diphosphate (R11517, EC 2.5.1.133). Catalysed by chlorophyll/bacteriochlorophyll a synthase: 102706758.
* Geranylgeranyl bacteriochlorophyllide b => Bacteriochlorophyll b. Geranylgeranyl bacteriochlorophyllide b + 3 NADPH + 3 H+ <=> Bacteriochlorophyll b + 3 NADP+ (R11518, EC 1.3.1.111). Catalysed by geranylgeranyl diphosphate/geranylgeranyl-bacteriochlorophyllide a reductase: 102704037, 121055138.
* Bacteriochlorophyllide a => Geranylgeranyl bacteriochlorophyllide a. Geranylgeranyl diphosphate + Bacteriochlorophyllide a <=> Geranylgeranyl bacteriochlorophyllide a + Diphosphate (R11514, EC 2.5.1.133). Catalysed by chlorophyll/bacteriochlorophyll a synthase: 102706758.
* Geranylgeranyl bacteriochlorophyllide a => Bacteriochlorophyll a. Bacteriochlorophyll a + 3 NADP+ <=> Geranylgeranyl bacteriochlorophyllide a + 3 NADPH + 3 H+ (R11226, EC 1.3.1.111). Catalysed by geranylgeranyl diphosphate/geranylgeranyl-bacteriochlorophyllide a reductase: 102704037, 121055138.
* Chlorophyllide b => 7(1)-Hydroxychlorophyllide a. 7(1)-Hydroxychlorophyllide a + NADP+ <=> Chlorophyllide b + NADPH + H+ (R08915, EC 1.1.1.294). Catalysed by chlorophyll(ide) b reductase: 102721502, 102705150.
* Chlorophyllide b => Chlorophyll b. Chlorophyllide b + Phytyl diphosphate <=> Chlorophyll b + Diphosphate (R09067, EC 2.5.1.62). Catalysed by chlorophyll/bacteriochlorophyll a synthase: 102706758.
* Chlorophyll b => Chlorophyllide b. Chlorophyll b + H2O <=> Chlorophyllide b + Phytol (R09068, EC 3.1.1.14). Catalysed by chlorophyllase: 102713942.
* Chlorophyll b => 7(1)-Hydroxychlorophyll a. 7(1)-Hydroxychlorophyll a + NAD+ <=> Chlorophyll b + NADH + H+ (R09069, EC 1.1.1.294). Catalysed by chlorophyll(ide) b reductase: 102721502, 102705150.
* 7(1)-Hydroxychlorophyll a => Chlorophyll a. 7(1)-Hydroxychlorophyll a + 2 Reduced ferredoxin + 2 H+ <=> Chlorophyll a + 2 Oxidized ferredoxin + H2O (R09071, EC 1.17.7.2). Catalysed by 7-hydroxymethyl chlorophyll a reductase: 102720805.
* Chlorophyll a => Pheophytin a. Chlorophyll a + 2 H+ <=> Pheophytin a + Magnesium cation (R08584, EC 4.99.1.10). Catalysed by magnesium dechelatase: 102711183.
* Chlorophyll b => 7(1)-Hydroxychlorophyll a. 7(1)-Hydroxychlorophyll a + NADP+ <=> Chlorophyll b + NADPH + H+ (R09070, EC 1.1.1.294). Catalysed by chlorophyll(ide) b reductase: 102721502, 102705150.
* Divinylprotochlorophyllide => Divinyl chlorophyllide a. Divinyl chlorophyllide a + NADP+ <=> Divinylprotochlorophyllide + NADPH + H+ (R06286, EC 1.3.1.33). Catalysed by protochlorophyllide reductase: 102710906, 102720514.
* Divinyl chlorophyllide a => Chlorophyllide. Divinyl chlorophyllide a + NADPH + H+ <=> Chlorophyllide + NADP+ (R06272, EC 1.3.1.75). Catalysed by divinyl chlorophyllide a 8-vinyl-reductase: 102699390.
* Divinylprotochlorophyllide => Protochlorophyllide. Divinylprotochlorophyllide + NADPH + H+ <=> Protochlorophyllide + NADP+ (R06896, EC 1.3.1.75). Catalysed by divinyl chlorophyllide a 8-vinyl-reductase: 102699390.
* Fe2+ => Fe3+. Oxygen + 4 Fe2+ + 4 H+ <=> 4 Fe3+ + 2 H2O (R00078, EC 1.16.3.1). Catalysed by ferritin heavy chain: 102719439, 102716631; frataxin: 102722906.
* Biliverdin => (3Z)-Phytochromobilin. (3Z)-Phytochromobilin + 2 Oxidized ferredoxin <=> Biliverdin + 2 Reduced ferredoxin (R03678, EC 1.3.7.4). Catalysed by phytochromobilin:ferredoxin oxidoreductase: 102708119.
* Heme => Heme O. Heme + H2O + trans,trans-Farnesyl diphosphate <=> Heme O + Diphosphate (R07411, EC 2.5.1.141). Catalysed by heme o synthase: 102721402.
* Heme O => Heme A. Heme O + H2O + 2 Acceptor <=> Heme A + 2 Reduced acceptor (R07412, EC 1.17.99.9). Catalysed by heme a synthase: 102722695.
* Heme => Biliverdin + Fe2+. Heme + 6 Reduced ferredoxin + 3 Oxygen + 6 H+ <=> Biliverdin + Fe2+ + CO + 6 Oxidized ferredoxin + 3 H2O (R11579, EC 1.14.15.20). Catalysed by heme oxygenase (biliverdin-producing, ferredoxin): 102712820.

The pathway described above: Porphyrin metabolism - Oryza brachyantha (malo sina)
KEGG pathway obr00860
Class: Metabolism > Metabolism of cofactors and vitamins

Porphyrins are a group of chemical compounds with the backbone ring structure consisting of four linked pyrrole units. Metal complexes of porphyrins, as well as those of corrinoids with the one-carbon shorter ring structure, play important biological roles. They include iron-containing heme, magnesium-containing chlorophyll, nickel-containing coenzyme F430 and cobalt-containing cobamide (such as vitamin B12 coenzyme) as shown in this map.

## Modules complete in this genome
* Heme biosynthesis, plants and bacteria, glutamate => heme (M00121)
